Organism: Deinococcus grandis. Proteins placed by automatic annotation (unreviewed entries).

Member: tRNA (guanine(46)-N(7))-methyltransferase (EC 2.1.1.33). Genes: trmB (DEIGR_100414, A0A117DMP9)
  guanosine(46) in tRNA + S-adenosyl-L-methionine = N(7)-methylguanosine(46) in tRNA + S-adenosyl-L-homocysteine [RHEA:42708]

Pathway: N(7)-methylguanine-tRNA biosynthesis (trna modification) in Deinococcus grandis.
